Organism: Physcomitrium patens
Source: MapMan bin assignment (PLAZA 5.0)

Genes assigned to this bin (31):
- LOC112275279 (E3 ubiquitin-protein ligase SP1)
- LOC112275577 (E3 ubiquitin-protein ligase RGLG2)
- LOC112275588 (putative E3 ubiquitin-protein ligase XBOS34)
- LOC112276413 (E3 ubiquitin-protein ligase RGLG3)
- LOC112276459 (putative E3 ubiquitin-protein ligase XBOS34)
- LOC112277668 (E3 ubiquitin-protein ligase XBAT33)
- LOC112278475 (uncharacterized LOC112278475)
- LOC112278782 (E3 ubiquitin-protein ligase RGLG3)
- LOC112279857 (uncharacterized LOC112279857)
- LOC112280189 (E3 ubiquitin-protein ligase AIRP2)
- LOC112280276 (putative E3 ubiquitin-protein ligase XBOS32)
- LOC112281507 (putative E3 ubiquitin-protein ligase XBOS34)
- LOC112281634 (putative E3 ubiquitin-protein ligase XBOS32)
- LOC112281653 (E3 ubiquitin-protein ligase AIRP2)
- LOC112281813 (uncharacterized LOC112281813)
- LOC112283634 (E3 ubiquitin-protein ligase BRE1-like 2)
- LOC112286011 (E3 ubiquitin-protein ligase RGLG3)
- LOC112286767 (uncharacterized LOC112286767)
- LOC112287379 (uncharacterized LOC112287379)
- LOC112289710 (E3 ubiquitin-protein ligase BRE1-like 2)
- LOC112290661 (E3 ubiquitin-protein ligase SPL2)
- LOC112290687 (putative E3 ubiquitin-protein ligase XBAT35)
- LOC112290827 (E3 ubiquitin-protein ligase AIRP2)
- LOC112292424 (uncharacterized LOC112292424)
- LOC112293262 (E3 ubiquitin-protein ligase SPL2)
- LOC112293692 (E3 ubiquitin-protein ligase BRE1-like 2)
- LOC112295732 (E3 ubiquitin-protein ligase SP1)
- LOC141045449 (uncharacterized LOC141045449)
- Pp3c10_17220
- Pp3c10_17225
- Pp3c25_1490

MapMan bin: Protein homeostasis > ubiquitin-proteasome system > ubiquitin-fold protein conjugation > ubiquitin conjugation (ubiquitylation) > ubiquitin-ligase E3 activities > RING-domain E3 ligase activities > RING-HC-class E3 ligase
Identifier: 19.2.2.1.4.3.2
Parent bin: Protein homeostasis > ubiquitin-proteasome system > ubiquitin-fold protein conjugation > ubiquitin conjugation (ubiquitylation) > ubiquitin-ligase E3 activities > RING-domain E3 ligase activities
